Cell cycle organisation > mitosis and meiosis > meiotic recombination > meiotic double strand break initiation > meiotic topoisomerase-VI complex > accessory component MIDGET
Carica papaya, MapMan bin assignment (PLAZA 5.0)

Identifier: 13.3.5.2.1.3
Parent bin: Cell cycle organisation > mitosis and meiosis > meiotic recombination > meiotic double strand break initiation > meiotic topoisomerase-VI complex

Genes assigned to this bin (1):
- Cpa.g.sc3.186
